# Tyrosine metabolism - Polynucleobacter antarcticus
KEGG pathway pani00350
Organism: Polynucleobacter antarcticus (Prokaryotes > Bacteria > Betaproteobacteria > Polynucleobacter)
Projected from a reference pathway through KEGG orthologs, so not all of it need apply to this organism.
Only part of this genome's gene assignments is listed here.
Class: Metabolism > Amino acid metabolism

[Reactions]
* L-Tyrosine <=> 3-(4-Hydroxyphenyl)pyruvate. L-Tyrosine + 2-Oxoglutarate <=> 3-(4-Hydroxyphenyl)pyruvate + L-Glutamate (R00734, EC 2.6.1.9). Catalysed by histidinol-phosphate aminotransferase: DCO16_08525.
* 4-Maleylacetoacetate <=> 4-Fumarylacetoacetate (R03181, EC 5.2.1.2). Catalysed by maleylacetoacetate isomerase: maiA (DCO16_09975).
* Succinate semialdehyde => Succinate. Succinate semialdehyde + NAD+ + H2O <=> Succinate + NADH + H+ (R00713, EC 1.2.1.16). Catalysed by succinate-semialdehyde dehydrogenase / glutarate-semialdehyde dehydrogenase: DCO16_01270.
* Succinate semialdehyde => Succinate. Succinate semialdehyde + NADP+ + H2O <=> Succinate + NADPH + H+ (R00714, EC 1.2.1.16, 1.2.1.79). Catalysed by succinate-semialdehyde dehydrogenase / glutarate-semialdehyde dehydrogenase: DCO16_01270.
